Protein export - Dialister sp. UW_FK_DIAL1_1
KEGG pathway diu03060
Organism: Dialister sp. UW_FK_DIAL1_1 (Prokaryotes > Bacteria > other Bacillota > Dialister)
The steps and any description are KEGG's general ones. This genome's genes are matched to them by orthology.
Only part of this genome's gene assignments is listed here.
Class: Genetic Information Processing > Folding, sorting and degradation

The protein export is the active transport of proteins from the cytoplasm to the exterior of the cell, or to the periplasmic compartment in Gram-negative bacteria. The sec dependent pathway is the general protein export system that transports newly synthesized proteins into or across the cell membrane. The translocation channel is formed from a conserved trimeric membrane protein complex, called the Sec61/SecY complex. The twin-arginine translocation (Tat) pathway is another protein transport system that transports folded proteins in bacteria, archaea, and chloroplasts. Many Tat systems comprise three functionally different membrane proteins, TatA, TatB, and TatC, but TatA and TatE seem to have overlapping functions, with TatA having by far the more important role.

Genes
secA (ACFWUL_05240): preprotein translocase subunit SecA [K03070; EC 7.4.2.8]
secE (ACFWUL_08835): preprotein translocase subunit SecE [K03073]
secF (ACFWUL_03000): preprotein translocase subunit SecF [K03074]
secG (ACFWUL_07175): preprotein translocase subunit SecG [K03075]
secY (ACFWUL_09775): preprotein translocase subunit SecY [K03076]
lepB (ACFWUL_04830): signal peptidase I [K03100; EC 3.4.21.89]
ffh (ACFWUL_02100): signal recognition particle subunit SRP54 [K03106; EC 3.6.5.4]
ftsY (ACFWUL_08010): fused signal recognition particle receptor [K03110]
tatA (ACFWUL_01275): sec-independent protein translocase protein TatA [K03116]
tatA (ACFWUL_01740): sec-independent protein translocase protein TatA [K03116]
tatC (ACFWUL_01280): sec-independent protein translocase protein TatC [K03118]
tatC (ACFWUL_01745): sec-independent protein translocase protein TatC [K03118]
yajC (ACFWUL_02985): preprotein translocase subunit YajC [K03210]
